# Tryptophan metabolism - Natronobacterium lacisalsi
KEGG pathway hlc00380
Organism: Natronobacterium lacisalsi (Prokaryotes > Archaea > Methanobacteriota > Natronobacterium)
Projected from a reference pathway through KEGG orthologs, so not all of it need apply to this organism.
Class: Metabolism > Amino acid metabolism

Reactions
3-Hydroxy-L-kynurenine => 3-Hydroxyanthranilate. 3-Hydroxy-L-kynurenine + H2O <=> 3-Hydroxyanthranilate + L-Alanine (R02668, EC 3.7.1.3). Catalysed by kynureninase: CHINAEXTREME10900.
L-Tryptophan => Indole. L-Tryptophan + H2O <=> Indole + Pyruvate + Ammonia (R00673, EC 4.1.99.1). Catalysed by tryptophanase: CHINAEXTREME04645.
3-Hydroxyanthranilate => Cinnavalininate. 2 3-Hydroxyanthranilate + 4 Oxygen <=> Cinnavalininate + 2 Superoxide + 2 Hydrogen peroxide + 2 H+ (R02670, EC 1.11.1.21). Catalysed by catalase-peroxidase: CHINAEXTREME18920.
Indole-3-acetaldehyde => Indole-3-acetate. Indole-3-acetaldehyde + NAD+ + H2O <=> Indole-3-acetate + NADH + H+ (R02678, EC 1.2.1.3). Catalysed by aldehyde dehydrogenase (NAD+): CHINAEXTREME19360, CHINAEXTREME09180.
(Indol-3-yl)acetamide => Indole-3-acetate. (Indol-3-yl)acetamide + H2O <=> Indole-3-acetate + Ammonia (R03096, EC 3.5.1.4). Catalysed by amidase: CHINAEXTREME03685, CHINAEXTREME08305, CHINAEXTREME15930.
L-Formylkynurenine => Formylanthranilate. L-Formylkynurenine + H2O <=> Formylanthranilate + L-Alanine (R03936, EC 3.7.1.3). Catalysed by kynureninase: CHINAEXTREME10900.
L-Kynurenine => Anthranilate. L-Kynurenine + H2O <=> Anthranilate + L-Alanine (R00987, EC 3.7.1.3). Catalysed by kynureninase: CHINAEXTREME10900.
2-Oxoadipate => Glutaryl-CoA. 2-Oxoadipate + CoA + NAD+ <=> Glutaryl-CoA + CO2 + NADH + H+ (R01933, EC 1.2.1.-). Catalysed by dihydrolipoyl dehydrogenase: CHINAEXTREME05950.
Glutaryl-CoA => Crotonoyl-CoA. Glutaryl-CoA + Electron-transferring flavoprotein <=> Crotonoyl-CoA + Reduced electron-transferring flavoprotein + CO2 (R02488, EC 1.3.8.6). Catalysed by glutaryl-CoA dehydrogenase: CHINAEXTREME02210.
Acetoacetyl-CoA => Acetyl-CoA. 2 Acetyl-CoA <=> CoA + Acetoacetyl-CoA (R00238, EC 2.3.1.9). Catalysed by acetyl-CoA C-acetyltransferase: CHINAEXTREME02585, CHINAEXTREME03625, CHINAEXTREME09840, CHINAEXTREME16165, CHINAEXTREME16650, CHINAEXTREME19715.
5-Hydroxyindoleacetaldehyde => 5-Hydroxyindoleacetate. 5-Hydroxyindoleacetaldehyde + NAD+ + H2O <=> 5-Hydroxyindoleacetate + H+ + NADH (R04903, EC 1.2.1.3). Catalysed by aldehyde dehydrogenase (NAD+): CHINAEXTREME19360, CHINAEXTREME09180.
